Organism: Thellungiella parvula
Source: PlantRegMap
Method: promoter scan with the factor's binding motif, no further support

Genes with the motif in their promoter (781):
Tp4g27940, Tp6g30030, Tp1g01840, Tp5g30140, Tp6g37640, Tp7g22580, Tp1g12060, Tp7g31630, Tp6g40770, Tp2g06960, Tp2g15090, Tp3g30170, Tp5g14500, Tp1g30100, Tp3g11530, Tp1g10060, Tp1g06340, Tp7g12110, Tp3g00630, Tp2g06300, Tp1g02270, Tp6g02090, Tp5g12190, Tp7g19640, Tp1g00160,
Tp2g25390, Tp1g39540, Tp1g26490, Tp4g26370, Tp1g36730, Tp7g30200, Tp2g21040, Tp3g08930, Tp3g11700, Tp2g18590, Tp7g32000, Tp1g10090, Tp1g19700, Tp2g03500, Tp5g10230, Tp6g03080, Tp1g11130, Tp2g00100, Tp1g26320, Tp5g34250, Tp2g24990, Tp3g16210, Tp6g36280, Tp1g29170, Tp5g32260,
Tp3g18700, Tp1g40810, Tp6g22900, Tp6g03170, Tp7g29500, Tp1g15360, Tp2g01380, Tp2g24310, Tp3g15670, Tp1g23680, Tp7g22960, Tp6g33120, Tp7g34320, Tp4g21000, Tp2g27870, Tp6g29340, Tp5g05590, Tp1g00350, Tp1g41620, Tp1g28820, Tp3g33200, Tp1g08130, Tp7g24920, Tp3g01330, Tp1g23090,
Tp1g15340, Tp6g16500, Tp5g28420, Tp2g17910, Tp4g01400, Tp4g10510, Tp3g32610, Tp4g21590, Tp2g27930, Tp4g25450, Tp7g10330, Tp2g25160, Tp7g37430, Tp6g04980, Tp1g17360, Tp7g36310, Tp1g25270, Tp1g03030, Tp6g25660, Tp6g41160, Tp1g35490, Tp6g06170, Tp4g29760, Tp1g08650, Tp3g05740,
Tp4g16720, Tp3g17670, Tp7g06890, Tp5g08840, Tp7g33480, Tp5g28930, Tp2g11900, Tp1g02320, Tp7g22060, Tp2g21840, Tp3g24330, Tp5g05280, Tp2g17050, Tp5g00460, Tp5g18250, Tp7g23570, Tp3g21060, Tp6g37940, Tp7g20390, Tp6g15590, Tp6g18620, Tp3g33080, Tp3g15370, Tp5g15550, Tp5g25590,
Tp5g05130, Tp1g34090, Tp5g29010, Tp3g26130, Tp1g36220, Tp2g25280, Tp3g01930, Tp1g27040, Tp6g38330, Tp2g11210, Tp2g30590, Tp6g17320, Tp1g40640, Tp7g21080, Tp4g13880, Tp5g00290, Tp6g23180, Tp6g26810, Tp4g22330, Tp6g05500, Tp1g32720, Tp7g15350, Tp5g04830, Tp5g14420, Tp4g24330,
Tp1g02990, Tp1g38500, Tp2g18240, Tp7g23640, Tp2g05910, Tp5g26150, Tp1g17310, Tp3g33820, Tp2g19560, Tp6g28230, Tp4g14550, Tp6g13350, Tp1g36280, Tp1g26880, Tp1g20360, Tp6g01350, Tp2g18930, Tp2g07200, Tp7g23750, Tp3g14970, Tp1g29580, Tp6g41090, Tp6g34500, Tp6g03980, Tp4g27470,
Tp1g18130, Tp5g30210, Tp6g22800, Tp3g09200, Tp1g28730, Tp4g02340, Tp3g17870, Tp6g15550, Tp2g29440, Tp5g31400, Tp5g26870, Tp6g07410, Tp1g10610, Tp4g00870, Tp2g02960, Tp7g35320, Tp1g17870, Tp2g30710, Tp2g21050, Tp5g02720, Tp5g13870, Tp6g00230, Tp6g04310, Tp7g15340, Tp6g24040,
Tp6g20450, Tp5g26310, Tp3g15790, Tp5g22330, Tp3g14830, Tp6g34280, Tp4g21450, Tp1g03950, Tp1g03120, Tp7g32700, Tp1g05490, Tp1g13560, Tp5g02710, Tp1g28700, Tp5g04100, Tp4g04970, Tp1g18220, Tp6g14630, Tp4g27090, Tp1g25130, Tp1g08340, Tp1g08620, Tp2g03610, Tp6g41120, Tp1g08000,
Tp2g18920, Tp3g04080, Tp4g23490, Tp1g26640, Tp5g30870, Tp3g11500, Tp7g34880, Tp7g13690, Tp7g28590, Tp1g22070, Tp5g10770, Tp3g33090, Tp7g14220, Tp1g23060, Tp1g17990, Tp3g26900, Tp3g12060, Tp5g12710, Tp5g13340, Tp6g32570, Tp4g13690, Tp4g29980, Tp4g26840, Tp5g06440, Tp1g30220,
Tp3g09520, Tp6g20180, Tp1g06110, Tp7g26170, Tp1g34080, Tp7g27670, Tp4g05210, Tp4g26680, Tp3g16920, Tp5g31510, Tp6g29960, Tp4g01540, Tp6g22630, Tp7g13140, Tp4g26750, Tp1g25590, Tp1g23690, Tp2g26210, Tp1g17630, Tp2g23540, Tp6g01580, Tp7g21560, Tp6g39630, Tp5g09300, Tp7g28770,
Tp2g11240, Tp5g13900, Tp6g30990, Tp5g14690, Tp6g29580, Tp1g15990, Tp6g13340, Tp5g33010, Tp2g15910, Tp1g17830, Tp1g16870, Tp5g00140, Tp4g21200, Tp3g23840, Tp4g02190, Tp5g00210, Tp7g15960, Tp3g15540, Tp6g31850, Tp4g28180, Tp6g07030, Tp4g10610, Tp2g29950, Tp7g22260, Tp1g14430,
Tp2g17410, Tp1g19440, Tp1g23720, Tp4g05610, Tp2g05870, Tp4g16980, Tp1g18610, Tp4g20140, Tp7g21580, Tp6g09550, Tp6g18460, Tp5g29880, Tp2g24710, Tp5g04780, Tp2g15160, Tp6g17700, Tp4g20170, Tp6g05700, Tp4g23840, Tp1g22620, Tp1g09420, Tp2g19410, Tp3g14100, Tp4g13680, Tp2g26330,
Tp4g01020, Tp6g05410, Tp7g17270, Tp4g29660, Tp5g25630, Tp4g02930, Tp6g03460, Tp2g18710, Tp3g06300, Tp5g14280, Tp2g12370, Tp4g16730, Tp6g28570, Tp3g14840, Tp1g35620, Tp1g30180, Tp4g23270, Tp3g28600, Tp6g38900, Tp1g35500, Tp4g28010, Tp3g24270, Tp7g02130, Tp2g30330, Tp7g11830,
Tp1g35530, Tp2g11860, Tp3g33700, Tp7g11280, Tp3g33560, Tp3g29400, Tp1g00360, Tp7g13400, Tp3g02150, Tp1g15720, Tp6g09330, Tp5g10110, Tp2g15870, Tp4g02390, Tp1g09130, Tp2g20890, Tp5g29250, Tp3g04470, Tp4g14890, Tp2g21200, Tp1g22950, Tp7g13580, Tp4g26740, Tp5g24300, Tp1g37630,
Tp4g13470, Tp2g13870, Tp4g22380, Tp4g20200, Tp6g33900, Tp1g23700, Tp3g00130, Tp1g04270, Tp4g03100, Tp2g29340, Tp3g11360, Tp3g05340, Tp7g22220, Tp7g13870, Tp7g28600, Tp3g33030, Tp2g10500, Tp3g31380, Tp3g11440, Tp6g40080, Tp7g17830, Tp5g14550, Tp7g18490, Tp7g31240, Tp6g16170,
Tp1g13810, Tp4g28160, Tp2g10180, Tp5g33930, Tp2g15560, Tp1g12050, Tp7g19630, Tp1g18190, Tp7g33220, Tp7g15190, Tp3g16690, Tp2g20320, Tp2g23530, Tp4g10680, Tp1g17980, Tp5g35850, Tp1g40400, Tp2g25580, Tp1g07260, Tp3g05290, Tp4g15720, Tp1g04090, Tp6g41230, Tp1g24260, Tp7g14310,
Tp4g21710, Tp1g04620, Tp5g36020, Tp5g25090, Tp1g17820, Tp5g34240, Tp6g37160, Tp3g03490, Tp2g30180, Tp6g20850, Tp1g02240, Tp6g34270, Tp4g05710, Tp6g30270, Tp7g16750, Tp7g05720, Tp2g29120, Tp2g19900, Tp6g07430, Tp3g21740, Tp2g22330, Tp6g00130, Tp3g16010, Tp6g21590, Tp1g32240,
Tp4g18940, Tp5g35150, Tp7g29210, Tp3g34170, Tp6g32120, Tp5g32070, Tp5g03190, Tp5g07060, Tp3g01140, Tp1g36520, Tp1g04130, Tp1g37240, Tp7g05710, Tp3g13710, Tp2g25220, Tp6g19990, Tp5g09230, Tp2g22750, Tp3g10950, Tp7g03540, Tp6g34170, Tp1g27580, Tp6g41010, Tp5g23680, Tp1g40190,
Tp1g06520, Tp3g33480, Tp7g20890, Tp4g04130, Tp4g22400, Tp1g07150, Tp5g28690, Tp1g10050, Tp5g31240, Tp7g06870, Tp4g00790, Tp7g24270, Tp2g07890, Tp6g26140, Tp6g36880, Tp3g31350, Tp6g22910, Tp2g23660, Tp1g35310, Tp1g10040, Tp6g40310, Tp1g00050, Tp3g01270, Tp5g06770, Tp7g25130,
Tp6g19870, Tp4g12760, Tp5g06210, Tp5g29130, Tp5g10210, Tp7g33570, Tp5g07410, Tp5g05000, Tp2g06030, Tp4g27820, Tp4g29310, Tp5g19670, Tp4g22170, Tp6g32710, Tp3g08360, Tp6g26020, Tp1g12380, Tp2g03260, Tp4g23800, Tp2g19860, Tp7g01290, Tp6g39620, Tp4g22900, Tp1g21660, Tp2g25150,
Tp6g40790, Tp2g13050, Tp6g15210, Tp4g15270, Tp3g01760, Tp1g37990, Tp3g07740, Tp7g34560, Tp7g25430, Tp6g30610, Tp2g01430, Tp6g08590, Tp7g18270, Tp5g20150, Tp7g16150, Tp7g03740, Tp5g32920, Tp6g24570, Tp7g26220, Tp7g19030, Tp1g12310, Tp5g04430, Tp1g40740, Tp3g09500, Tp1g39920,
Tp3g08610, Tp2g14450, Tp6g37510, Tp1g13120, Tp4g12020, Tp3g00620, Tp1g09140, Tp6g17690, Tp1g23580, Tp6g14350, Tp2g07500, Tp4g28190, Tp5g12810, Tp1g39330, Tp1g15660, Tp5g13190, Tp3g32860, Tp4g05920, Tp3g26590, Tp7g28690, Tp4g28340, Tp1g15060, Tp3g29330, Tp4g12390, Tp1g33070,
Tp5g13810, Tp6g08980, Tp2g21460, Tp4g18800, Tp4g24410, Tp2g28220, Tp5g35610, Tp4g05950, Tp1g04680, Tp7g24590, Tp3g17680, Tp4g01300, Tp7g32650, Tp3g20650, Tp6g23010, Tp5g10200, Tp3g28700, Tp4g21020, Tp2g09630, Tp3g02850, Tp4g01850, Tp3g10680, Tp4g01040, Tp1g16060, Tp7g08810,
Tp6g38300, Tp7g32480, Tp2g29020, Tp2g16040, Tp5g31250, Tp1g22510, Tp1g05420, Tp5g22470, Tp7g30130, Tp1g27210, Tp2g20910, Tp7g04360, Tp6g28120, Tp3g01850, Tp1g28350, Tp4g02380, Tp1g28140, Tp4g30020, Tp4g16530, Tp5g09290, Tp5g35050, Tp6g00080, Tp6g14230, Tp4g20990, Tp6g32750,
Tp6g05090, Tp1g23950, Tp1g16900, Tp3g22360, Tp1g27010, Tp2g23860, Tp5g21560, Tp6g38260, Tp7g18380, Tp5g11130, Tp5g26660, Tp5g05900, Tp5g01310, Tp5g33180, Tp4g02120, Tp4g21080, Tp6g31350, Tp5g23560, Tp2g02010, Tp2g23070, Tp6g29220, Tp1g14740, Tp5g15120, Tp6g19860, Tp5g26190,
Tp6g18130, Tp4g20060, Tp6g34250, Tp5g25530, Tp2g16910, Tp3g09980, Tp7g11550, Tp7g35090, Tp1g14600, Tp5g05880, Tp4g14320, Tp5g23210, Tp6g28580, Tp4g29510, Tp1g15350, Tp5g30090, Tp6g40540, Tp4g27710, Tp6g28470, Tp1g37320, Tp6g07720, Tp2g19540, Tp3g33710, Tp4g06310, Tp3g22950,
Tp4g00880, Tp5g33300, Tp7g32430, Tp7g17740, Tp6g05520, Tp2g01310, Tp7g15460, Tp6g13170, Tp3g08410, Tp4g18400, Tp1g03880, Tp7g34100, Tp3g05880, Tp7g11890, Tp6g28710, Tp5g16620, Tp6g27080, Tp2g07660, Tp5g04090, Tp7g28060, Tp1g11110, Tp6g28650, Tp5g27210, Tp2g13070, Tp3g30320,
Tp7g03120, Tp1g12670, Tp3g06310, Tp4g11380, Tp6g13910, Tp4g21440, Tp6g20570, Tp5g06100, Tp2g19210, Tp5g26480, Tp3g05670, Tp4g27760, Tp3g09700, Tp7g05910, Tp4g03970, Tp6g22820, Tp1g07190, Tp2g09110, Tp4g05830, Tp7g16560, Tp1g33180, Tp6g30260, Tp1g36120, Tp6g32320, Tp3g21530,
Tp6g13280, Tp2g20920, Tp1g01440, Tp4g03420, Tp6g16130, Tp7g35790, Tp4g08630, Tp4g19170, Tp6g32110, Tp7g15040, Tp2g12140, Tp7g20080, Tp7g02120, Tp1g02330, Tp7g30420, Tp1g34820, Tp5g26530, Tp2g22740, Tp5g00650, Tp2g10620, Tp4g19620, Tp3g00440, Tp7g12080, Tp2g28020, Tp3g15190,
Tp5g08720, Tp6g28850, Tp3g28110, Tp7g29810, Tp6g02080, Tp5g25450, Tp2g16220, Tp2g17560, Tp2g27220, Tp4g16330, Tp1g01410, Tp1g06980, Tp6g18890, Tp2g30470, Tp2g28130, Tp4g12640, Tp3g09510, Tp2g15570, Tp6g04940, Tp5g08360, Tp1g19900, Tp3g15490, Tp2g05360, Tp4g23810, Tp5g05580,
Tp2g13910, Tp1g40360, Tp4g01420, Tp2g10470, Tp2g21540, Tp7g19860

Regulon: Tp2g26220 targets
